Methylglyoxal degradation in Rhodobacter capsulatus SB 1003

Class: Secondary metabolite metabolism. Proteins placed by automatic annotation (unreviewed entries).

Sub-pathway: (R)-lactate from methylglyoxal
Step 2 of 2: hydroxyacylglutathione hydrolase (EC 3.1.2.6). Genes: gloB (RCAP_rcc02976, D5APY4)
  an S-(2-hydroxyacyl)glutathione + H2O = a 2-hydroxy carboxylate + glutathione + H(+) [RHEA:21864]
